Organism: Streptomyces chromofuscus. Proteins placed by automatic annotation (unreviewed entries).

Sub-pathway: L-histidine from 5-phospho-alpha-D-ribose 1-diphosphate
Step 1 of 9: ATP phosphoribosyltransferase (EC 2.4.2.17). Genes: hisG (IPT68_06280, A0A7M2TBB3)
  1-(5-phospho-beta-D-ribosyl)-ATP + diphosphate = 5-phospho-alpha-D-ribose 1-diphosphate + ATP [RHEA:18473]
Step 2 of 9: phosphoribosyl-ATP diphosphatase (EC 3.6.1.31). Genes: hisE (IPT68_06285, A0A7M2TC56)
  1-(5-phospho-beta-D-ribosyl)-ATP + H2O = 1-(5-phospho-beta-D-ribosyl)-5'-AMP + diphosphate + H(+) [RHEA:22828]
Step 3 of 9: phosphoribosyl-AMP cyclohydrolase (EC 3.5.4.19); phosphoribosyl-ATP diphosphatase (EC 3.6.1.31). Genes: hisI (IPT68_09560, A0A7M2TDX7)
  1-(5-phospho-beta-D-ribosyl)-5'-AMP + H2O = 1-(5-phospho-beta-D-ribosyl)-5-[(5-phospho-beta-D-ribosylamino)methylideneamino]imidazole-4-carboxamide [RHEA:20049]
  1-(5-phospho-beta-D-ribosyl)-ATP + H2O = 1-(5-phospho-beta-D-ribosyl)-5'-AMP + diphosphate + H(+) [RHEA:22828]
Step 4 of 9: 1-(5-phosphoribosyl)-5-[(5-phosphoribosylamino)methylideneamino]imidazole-4-carboxamide isomerase (EC 5.3.1.16); phosphoribosylanthranilate isomerase (EC 5.3.1.24). Genes: priA (IPT68_09580, A0A7M2TDC1)
  1-(5-phospho-beta-D-ribosyl)-5-[(5-phospho-beta-D-ribosylamino)methylideneamino]imidazole-4-carboxamide = 5-[(5-phospho-1-deoxy-D-ribulos-1-ylimino)methylamino]-1-(5-phospho-beta-D-ribosyl)imidazole-4-carboxamide [RHEA:15469]
  N-(5-phospho-beta-D-ribosyl)anthranilate = 1-(2-carboxyphenylamino)-1-deoxy-D-ribulose 5-phosphate [RHEA:21540]
Step 5 of 9: imidazole glycerol-phosphate synthase (EC 4.3.2.10). Genes: hisF (IPT68_09570, A0A7M2TBM7)
  5-[(5-phospho-1-deoxy-D-ribulos-1-ylimino)methylamino]-1-(5-phospho-beta-D-ribosyl)imidazole-4-carboxamide + L-glutamine = D-erythro-1-(imidazol-4-yl)glycerol 3-phosphate + 5-amino-1-(5-phospho-beta-D-ribosyl)imidazole-4-carboxamide + L-glutamate + H(+) [RHEA:24793]
Step 5 of 9: imidazole glycerol-phosphate synthase (EC 4.3.2.10); glutaminase (EC 3.5.1.2). Genes: hisH (IPT68_09585, A0A7M2TBS6)
  5-[(5-phospho-1-deoxy-D-ribulos-1-ylimino)methylamino]-1-(5-phospho-beta-D-ribosyl)imidazole-4-carboxamide + L-glutamine = D-erythro-1-(imidazol-4-yl)glycerol 3-phosphate + 5-amino-1-(5-phospho-beta-D-ribosyl)imidazole-4-carboxamide + L-glutamate + H(+) [RHEA:24793]
  L-glutamine + H2O = L-glutamate + NH4(+) [RHEA:15889]
Step 6 of 9: imidazoleglycerol-phosphate dehydratase (EC 4.2.1.19). Genes: hisB (IPT68_09595, A0A7M2TC88)
  D-erythro-1-(imidazol-4-yl)glycerol 3-phosphate = 3-(imidazol-4-yl)-2-oxopropyl phosphate + H2O [RHEA:11040]
Step 7 of 9: histidinol-phosphate transaminase (EC 2.6.1.9). Genes: hisC (IPT68_09600, A0A7M2TDX2)
  L-histidinol phosphate + 2-oxoglutarate = 3-(imidazol-4-yl)-2-oxopropyl phosphate + L-glutamate [RHEA:23744]
Step 8 of 9: histidinol-phosphatase (EC 3.1.3.15). Genes: hisN (IPT68_24015, A0A7M2T4M9)
  L-histidinol phosphate + H2O = L-histidinol + phosphate [RHEA:14465]
Step 9 of 9: histidinol dehydrogenase (EC 1.1.1.23). Genes: hisD (IPT68_09605, A0A7M2TD19)
  L-histidinol + 2 NAD(+) + H2O = L-histidine + 2 NADH + 3 H(+) [RHEA:20641]

Pathway: L-histidine biosynthesis (amino-acid biosynthesis) in Streptomyces chromofuscus.
